3,4-dihydroxybenzoate biosynthesis in Cordyceps javanica

Class: Aromatic compound metabolism. Proteins placed by automatic annotation (unreviewed entries).

Sub-pathway: 3,4-dihydroxybenzoate from 3-dehydroquinate
Step 1 of 2: 3-dehydroquinate dehydratase (EC 4.2.1.10). Genes: qutE (IF1G_04176, A0A545W2M3)
  3-dehydroquinate = 3-dehydroshikimate + H2O [RHEA:21096]
